Ligand: NTM
Organism: Equus caballus

Receptors in cell-cell communication lists:
NTM: listed by ConnectomeDB2025; inferred from the human pair; PMID 30956130, 9801370